# O-Antigen repeat unit biosynthesis - Paenibacillus albus
KEGG pathway palb00542
Organism: Paenibacillus albus (Prokaryotes > Bacteria > Bacilli > Paenibacillus)
Genes are placed on KEGG's reference pathway by orthology. The organism may not use every step.
Class: Metabolism > Glycan biosynthesis and metabolism

[Genes]
- EJC50_01810: undecaprenyl/decaprenyl-phosphate alpha-N-acetylglucosaminyl 1-phosphate transferase [K02851; EC 2.7.8.33, 2.7.8.35]
